N-acetylmuramate degradation in Actinomadura verrucosospora

Class: Amino-sugar metabolism. Proteins placed by automatic annotation (unreviewed entries).

Member: N-acetylmuramic acid 6-phosphate etherase (EC 4.2.1.126). Genes: murQ (ACTIVE_6837, A0A7D4A0I1)
  N-acetyl-D-muramate 6-phosphate + H2O = N-acetyl-D-glucosamine 6-phosphate + (R)-lactate [RHEA:26410]
